# RNA biosynthesis > RNA polymerase III-dependent transcription > TFIIIc transcription factor complex > component TFC4/Tau131

Organism: Carica papaya
Source: MapMan bin assignment (PLAZA 5.0)

Genes assigned to this bin (2):
- Cpa.g.sc21.244
- Cpa.g.sc21.245

Identifier: 15.4.4.4
Parent bin: RNA biosynthesis > RNA polymerase III-dependent transcription > TFIIIc transcription factor complex
